Glycine, serine and threonine metabolism - Veillonella dispar
KEGG pathway vdn00260
Organism: Veillonella dispar (Prokaryotes > Bacteria > other Bacillota > Veillonella)
Genes are placed on KEGG's reference pathway by orthology. The organism may not use every step.
Class: Metabolism > Amino acid metabolism

[Threonine biosynthesis, aspartate => homoserine => threonine (module M00018, complete in this genome)]
Step 1: L-Aspartate => 4-Phospho-L-aspartate. ATP + L-Aspartate <=> ADP + 4-Phospho-L-aspartate (R00480, EC 2.7.2.4). Catalysed by aspartate kinase: lysC (NCTC11831_00765).
Step 2: 4-Phospho-L-aspartate => L-Aspartate 4-semialdehyde. L-Aspartate 4-semialdehyde + Orthophosphate + NADP+ <=> 4-Phospho-L-aspartate + NADPH + H+ (R02291, EC 1.2.1.11). Catalysed by aspartate-semialdehyde dehydrogenase: asd (NCTC11831_01016).
Step 3: L-Aspartate 4-semialdehyde <=> L-Homoserine. L-Homoserine + NAD+ <=> L-Aspartate 4-semialdehyde + NADH + H+ (R01773, EC 1.1.1.3). Catalysed by homoserine dehydrogenase: hom (NCTC11831_01047). Alternatively: L-Homoserine + NADP+ <=> L-Aspartate 4-semialdehyde + NADPH + H+ (R01775, EC 1.1.1.3). Catalysed by homoserine dehydrogenase: hom.
Step 4: L-Homoserine => O-Phospho-L-homoserine. ATP + L-Homoserine <=> ADP + O-Phospho-L-homoserine (R01771, EC 2.7.1.39). Catalysed by homoserine kinase: thrB (NCTC11831_01046).
Step 5: O-Phospho-L-homoserine => L-Threonine. O-Phospho-L-homoserine + H2O <=> L-Threonine + Orthophosphate (R01466, EC 4.2.3.1). Catalysed by threonine synthase: thrC (NCTC11831_00594).

[Further reactions]
Glycine <=> L-Serine. 5,10-Methylenetetrahydrofolate + Glycine + H2O <=> Tetrahydrofolate + L-Serine (R00945, EC 2.1.2.1). Catalysed by glycine hydroxymethyltransferase: glyA (NCTC11831_00800).
L-Serine => Pyruvate. L-Serine <=> Pyruvate + Ammonia (R00220, EC 4.3.1.17, 4.3.1.19). Catalysed by L-serine dehydratase: sdhA_1 (NCTC11831_01646), sdhB (NCTC11831_01647); threonine dehydratase: tdcB (NCTC11831_01547).
O-Phospho-L-serine => L-Serine. O-Phospho-L-serine + H2O <=> L-Serine + Orthophosphate (R00582, EC 3.1.3.3). Catalysed by phosphoserine phosphatase: cobC (NCTC11831_01035).
L-Allothreonine => L-2-Amino-3-oxobutanoic acid. L-Allothreonine + NADP+ <=> L-2-Amino-3-oxobutanoic acid + NADPH + H+ (R10851, EC 1.1.1.381). Catalysed by 3-hydroxy acid dehydrogenase / malonic semialdehyde reductase: ydfG (NCTC11831_00064).
L-Threonine => 2-Oxobutanoate. L-Threonine <=> 2-Oxobutanoate + Ammonia (R00996, EC 4.3.1.19). Catalysed by threonine dehydratase: tdcB.
L-Serine => Phosphatidylserine. CDP-diacylglycerol + L-Serine <=> CMP + Phosphatidylserine (R01800, EC 2.7.8.8). Catalysed by CDP-diacylglycerol---serine O-phosphatidyltransferase: NCTC11831_00844.
L-Serine => L-Tryptophan. L-Serine + Indoleglycerol phosphate <=> L-Tryptophan + D-Glyceraldehyde 3-phosphate + H2O (R02722, EC 4.2.1.20). Catalysed by tryptophan synthase alpha chain: trpA (NCTC11831_00164); tryptophan synthase beta chain: trpB (NCTC11831_00163).
2-Phospho-D-glycerate <=> 3-Phospho-D-glycerate (R01518, EC 5.4.2.12). Catalysed by 2,3-bisphosphoglycerate-independent phosphoglycerate mutase: gpmI (NCTC11831_00806).

[Modules complete in this genome]
Threonine biosynthesis, aspartate => homoserine => threonine (M00018)
